MapMan bin: Photosynthesis > photophosphorylation > photosystem II > photosynthetic acclimation > acclimation factor activities
Species: Secale cereale
Database: MapMan bin assignment (PLAZA 5.0)
Identifier: 1.1.1.5.5
Parent bin: Photosynthesis > photophosphorylation > photosystem II > photosynthetic acclimation
Child terms with annotated genes: Photosynthesis > photophosphorylation > photosystem II > photosynthetic acclimation > acclimation factor activities > acclimation factor (APE) (1); Photosynthesis > photophosphorylation > photosystem II > photosynthetic acclimation > acclimation factor activities > light-responsive regulatory protein (SEP) (6)

Photosynthesis > photophosphorylation > photosystem II > photosynthetic acclimation > acclimation factor activities > acclimation factor (APE) (1):
- GWHGASIY039197

Photosynthesis > photophosphorylation > photosystem II > photosynthetic acclimation > acclimation factor activities > light-responsive regulatory protein (SEP) (6):
GWHGASIY011693, GWHGASIY017729, GWHGASIY032119, GWHGASIY038627, GWHGASIY040539, GWHGASIY043671
